Pyridoxine 5'-phosphate biosynthesis in Pontixanthobacter aestiaquae

Class: Cofactor biosynthesis. Proteins placed by automatic annotation (unreviewed entries).

Sub-pathway: pyridoxine 5'-phosphate from D-erythrose 4-phosphate
Step 4 of 5: 4-hydroxythreonine-4-phosphate dehydrogenase (EC 1.1.1.262). Genes: pdxA (GRI35_12165, A0A844ZAM1)
  4-(phosphooxy)-L-threonine + NAD(+) = 3-amino-2-oxopropyl phosphate + CO2 + NADH [RHEA:32275]
Step 5 of 5: pyridoxine 5'-phosphate synthase (EC 2.6.99.2). Genes: pdxJ (GRI35_07260, A0A844Z6N2)
  3-amino-2-oxopropyl phosphate + 1-deoxy-D-xylulose 5-phosphate = pyridoxine 5'-phosphate + phosphate + 2 H2O + H(+) [RHEA:15265]
